D-alanine biosynthesis in Succiniclasticum ruminis DSM 9236

Class: Amino-acid biosynthesis. Proteins placed by automatic annotation (unreviewed entries).

Sub-pathway: D-alanine from L-alanine
Step 1 of 1: alanine racemase (EC 5.1.1.1). Genes: SAMN05216245_11414 (A0A1I2CQQ8)
  L-alanine = D-alanine [RHEA:20249]
